Mismatch repair - Aerophototrophica crusticola
KEGG pathway acru03430
Organism: Aerophototrophica crusticola (Prokaryotes > Bacteria > Alphaproteobacteria > Aerophototrophica)
Projected from a reference pathway through KEGG orthologs, so not all of it need apply to this organism.
Only part of this genome's gene assignments is listed here.
Class: Genetic Information Processing > Replication and repair

DNA mismatch repair (MMR) is a highly conserved biological pathway that plays a key role in maintaining genomic stability. MMR corrects DNA mismatches generated during DNA replication, thereby preventing mutations from becoming permanent in dividing cells. MMR also suppresses homologous recombination and was recently shown to play a role in DNA damage signaling. Defects in MMR are associated with genome-wide instability, predisposition to certain types of cancer including HNPCC, resistance to certain chemotherapeutic agents, and abnormalities in meiosis and sterility in mammalian systems. The Escherichia coli MMR pathway has been extensively studied and is well characterized. In E. coli, the mismatch-activated MutS-MutL-ATP complex licenses MutH to incise the nearest unmethylated GATC sequence. UvrD and an exonuclease generate a gap. This gap is filled by pol III and DNA ligase. The GATC sites are then methylated by Dam. Several human MMR proteins have been identified based on their homology to E. coli MMR proteins. These include human homologs of MutS and MutL. Although E. coli MutS and MutL proteins are homodimers, human MutS and MutL homologs are heterodimers. The role of hemimethylated dGATC sites as a signal for strand discrimination is not conserved from E. coli to human. Human MMR is presumed to be nick-directed in vivo, and is thought to discriminate daughter and template strands using a strand-specific nick.

Genes:
- ligA (HHL28_03270): DNA ligase (NAD+) [K01972; EC 6.5.1.2]
- ssb (HHL28_07455): single-strand DNA-binding protein [K03111]
- mutS (HHL28_14495): DNA mismatch repair protein MutS [K03555]
- recJ (HHL28_05975): single-stranded-DNA-specific exonuclease [K07462; EC 3.1.-.-]
